Triacylglycerol biosynthesis in Pseudonocardia petroleophila

Class: Glycerolipid metabolism. Proteins placed by automatic annotation (unreviewed entries).

Member: diacylglycerol O-acyltransferase (EC 2.3.1.20). Genes: H6H00_26850 (A0A7G7MFX3), H6H00_13420 (A0A7G7MPS5)
  an acyl-CoA + a 1,2-diacyl-sn-glycerol = a triacyl-sn-glycerol + CoA [RHEA:10868]
